Anaplerotic Reactions in Nocardioides terrae CGMCC 1 7056
Subsystem of EMBL GEMs Nocardioides terrae CGMCC 1 7056, a genome-scale metabolic model of Nocardioides terrae CGMCC 1 7056. It holds 5 reactions and 6 genes.
The model file names no subsystems; reactions are grouped by the subsystem or pathway that their identifiers have in BiGG, VMH, KEGG or MetaCyc, so a group may be only a fragment of its pathway.

- L-Malate + NAD+ => CO2 + NADH + Pyruvate in the cytosol. Malic enzyme (NAD) (EC 1.1.1.39), encoded by WP_091119151.1.
- L-Malate + NADP+ => CO2 + NADPH + Pyruvate in the cytosol. Malic enzyme (NADP) (EC 1.1.1.40), encoded by WP_091119151.1 or WP_091126467.1.
- H2O + Diphosphate => H+ + 2 Phosphate in the cytosol. Inorganic diphosphatase (EC 3.6.1.1), encoded by WP_091122026.1 or WP_091126678.1 or WP_091126698.1.
- H2O + Inorganic triphosphate => H+ + Phosphate + Diphosphate in the cytosol. Inorganic triphosphatase (EC 3.6.1.25), encoded by WP_091126678.1.
- ATP + Oxaloacetate => ADP + CO2 + Phosphoenolpyruvate in the cytosol. Phosphoenolpyruvate carboxykinase (EC 4.1.1.49), encoded by WP_091120654.1.